Peptidoglycan biosynthesis in Achromobacter pulmonis

Class: Cell wall biogenesis. Proteins placed by automatic annotation (unreviewed entries).

Member: D-alanine--D-alanine ligase (EC 6.3.2.4). Genes: ddl (C1I89_26670, A0A2N8KAY7), ddlB (LMG26788_04847, A0A6S7EQA1)
  2 D-alanine + ATP = D-alanyl-D-alanine + ADP + phosphate + H(+) [RHEA:11224]
Member: UDP-N-acetylmuramate dehydrogenase (EC 1.3.1.98). Genes: murB (C1I89_19275, A0A2N8KEV2), murB (LMG26788_02620, A0A6S7CX22)
  UDP-N-acetyl-alpha-D-muramate + NADP(+) = UDP-N-acetyl-3-O-(1-carboxyvinyl)-alpha-D-glucosamine + NADPH + H(+) [RHEA:12248]
Member: glutamate racemase (EC 5.1.1.3). Genes: murI (C1I89_16375, A0A2N8KGP3), murI (LMG26788_04515, A0A6S7EH94)
  L-glutamate = D-glutamate [RHEA:12813]
Member: UDP-N-acetylmuramoyl-L-alanine--D-glutamate ligase (EC 6.3.2.9). Genes: murD (C1I89_26650, A0A2N8KAX5), murD (LMG26788_04851, A0A6S7EGT0)
  UDP-N-acetyl-alpha-D-muramoyl-L-alanine + D-glutamate + ATP = UDP-N-acetyl-alpha-D-muramoyl-L-alanyl-D-glutamate + ADP + phosphate + H(+) [RHEA:16429]
Member: UDP-N-acetylglucosamine 1-carboxyvinyltransferase (EC 2.5.1.7). Genes: murA (C1I89_12175, A0A2N8KIF8), murA_2 (LMG26788_01200, A0A6S7CB49)
  phosphoenolpyruvate + UDP-N-acetyl-alpha-D-glucosamine = UDP-N-acetyl-3-O-(1-carboxyvinyl)-alpha-D-glucosamine + phosphate [RHEA:18681]
Member: UDP-N-acetylmuramate--L-alanine ligase (EC 6.3.2.8). Genes: murC (C1I89_26665, A0A2N8KAX3), murC (LMG26788_04848, A0A6S7EHZ5)
  UDP-N-acetyl-alpha-D-muramate + L-alanine + ATP = UDP-N-acetyl-alpha-D-muramoyl-L-alanine + ADP + phosphate + H(+) [RHEA:23372]
Member: UDP-N-acetylmuramoyl-L-alanyl-D-glutamate--2,6-diaminopimelate ligase (EC 6.3.2.13); UDP-N-acetylmuramoyl-tripeptide--D-alanyl-D-alanine ligase (EC 6.3.2.10). Genes: murF (C1I89_26640, A0A2N8KAV9), murE (LMG26788_04853, A0A6S7EIW5)
  UDP-N-acetyl-alpha-D-muramoyl-L-alanyl-D-glutamate + meso-2,6-diaminopimelate + ATP = UDP-N-acetyl-alpha-D-muramoyl-L-alanyl-gamma-D-glutamyl-meso-2,6-diaminopimelate + ADP + phosphate + H(+) [RHEA:23676]
  D-alanyl-D-alanine + UDP-N-acetyl-alpha-D-muramoyl-L-alanyl-gamma-D-glutamyl-meso-2,6-diaminopimelate + ATP = UDP-N-acetyl-alpha-D-muramoyl-L-alanyl-gamma-D-glutamyl-meso-2,6-diaminopimeloyl-D-alanyl-D-alanine + ADP + phosphate + H(+) [RHEA:28374]
Member: peptidoglycan glycosyltransferase (EC 2.4.99.28). Genes: mtgA (C1I89_29090, A0A2N8KAH3), ftsW (C1I89_26655, A0A2N8KAY5), C1I89_24800 (A0A2N8KCA0), mrdB (C1I89_25715, A0A2N8KCQ6), pbpC (C1I89_07540, A0A2N8KKX3), mtgA (LMG26788_00829, A0A6S7CDR1), mrcA_1 (LMG26788_02916, A0A6S7DF89), mrdB (LMG26788_03579, A0A6S7DID2), mrcA_2 (LMG26788_03103, A0A6S7DQZ0), pbpC (LMG26788_01837, A0A6S7DW23), ftsW (LMG26788_04850, A0A6S7EH24)
  [GlcNAc-(1->4)-Mur2Ac(oyl-L-Ala-gamma-D-Glu-L-Lys-D-Ala-D-Ala)](n)-di-trans,octa-cis-undecaprenyl diphosphate + beta-D-GlcNAc-(1->4)-Mur2Ac(oyl-L-Ala-gamma-D-Glu-L-Lys-D-Ala-D-Ala)-di-trans,octa-cis-undecaprenyl diphosphate = [GlcNAc-(1->4)-Mur2Ac(oyl-L-Ala-gamma-D-Glu-L-Lys-D-Ala-D-Ala)](n+1)-di-trans,octa-cis-undecaprenyl diphosphate + di-trans,octa-cis-undecaprenyl diphosphate + H(+) [RHEA:23708]
Member: phospho-N-acetylmuramoyl-pentapeptide-transferase (EC 2.7.8.13). Genes: mraY (C1I89_26645, A0A2N8KAX9), mraY (LMG26788_04852, A0A6S7EH59)
  UDP-N-acetyl-alpha-D-muramoyl-L-alanyl-gamma-D-glutamyl-meso-2,6-diaminopimeloyl-D-alanyl-D-alanine + di-trans,octa-cis-undecaprenyl phosphate = di-trans,octa-cis-undecaprenyl diphospho-N-acetyl-alpha-D-muramoyl-L-alanyl-D-glutamyl-meso-2,6-diaminopimeloyl-D-alanyl-D-alanine + UMP [RHEA:28386]
Member: undecaprenyldiphospho-muramoylpentapeptide beta-N-acetylglucosaminyltransferase (EC 2.4.1.227). Genes: murG (C1I89_26660, A0A2N8KAX8), murG (LMG26788_04849, A0A6S7EH49)
  di-trans,octa-cis-undecaprenyl diphospho-N-acetyl-alpha-D-muramoyl-L-alanyl-D-glutamyl-meso-2,6-diaminopimeloyl-D-alanyl-D-alanine + UDP-N-acetyl-alpha-D-glucosamine = di-trans,octa-cis-undecaprenyl diphospho-[N-acetyl-alpha-D-glucosaminyl-(1->4)]-N-acetyl-alpha-D-muramoyl-L-alanyl-D-glutamyl-meso-2,6-diaminopimeloyl-D-alanyl-D-alanine + UDP + H(+) [RHEA:31227]
Other members. Genes: ftsI (C1I89_26635, A0A2N8KAW8), C1I89_25190 (A0A2N8KCF5), mrdA (C1I89_25710, A0A2N8KCR2), mviN (C1I89_07645, A0A2N8KKX4), C1I89_11225 (A0A2N8KMR7), LMG26788_00504 (A0A6S7C0Q3), murJ_2 (LMG26788_01819, A0A6S7CKL8), dacC_1 (LMG26788_02826, A0A6S7CZB6), mrdA (LMG26788_03580, A0A6S7DBF9), penA (LMG26788_04854, A0A6S7EJ64), dacC_2 (LMG26788_04952, A0A6S7EN76)
